Toluene degradation in Stutzerimonas nosocomialis
Subsystem of 1056496.3 (emmamglass/ProbioticsAndWomensHealth), a genome-scale metabolic model of Stutzerimonas nosocomialis. It holds 4 reactions and 6 genes.
The model file names no subsystems; reactions are grouped by the subsystem or pathway that their identifiers have in BiGG, VMH, KEGG or MetaCyc, so a group may be only a fragment of its pathway.
Identifiers like afc:AFAEC_1853 are KEGG genes, often of other species, which seem to stand in for this genome's matching genes.

reaction | equation | compartment | EC | gene rule | PMID
Toluene,NADPH:oxogen oxidoreductase (2-hydroxylating) | Toluol + NADPH + O2 + H+ -> o-Cresol + H2O + NADP | cytosol | 1.14.13.7 | afc:AFAEC_1853 or nzo:SAMEA4504057_0442 | -
o-Cresol,NADPH:oxogen oxidoreductase (2-hydroxylating) | NADPH + O2 + H+ + o-Cresol -> H2O + NADP + 3-Methylcatechol | cytosol | 1.14.13.7 | afc:AFAEC_1853 or nzo:SAMEA4504057_0442 | -
Dienelactone Hydrolase | 2-Chloro-5-methyl-cis-dienelactone + H2O <-> 2-Chloro-5-methylmaleylacetate + H+ | cytosol | 3.1.1.45 | hhg:XM38_005600 or xba:C7S18_18470 or aba:Acid345_2787 or llu:AKJ09_01258 | -
Dienelactone Hydrolase | 3-Chloro-2-methylmaleylacetate + H+ -> 3-Chloro-2-methyldienelactone + H2O | cytosol | 3.1.1.45 | hhg:XM38_005600 or xba:C7S18_18470 or aba:Acid345_2787 or llu:AKJ09_01258 | -

Genes: afc:AFAEC_1853, nzo:SAMEA4504057_0442, hhg:XM38_005600, xba:C7S18_18470, aba:Acid345_2787, llu:AKJ09_01258